Organism: Neobacillus bataviensis LMG 21833. Proteins placed by automatic annotation (unreviewed entries).

Sub-pathway: biotin from 7,8-diaminononanoate
Step 2 of 2: biotin synthase (EC 2.8.1.6). Genes: bioB (BABA_08351, K6DNN5)
  (4R,5S)-dethiobiotin + (sulfur carrier)-SH + 2 reduced [2Fe-2S]-[ferredoxin] + 2 S-adenosyl-L-methionine = (sulfur carrier)-H + biotin + 2 5'-deoxyadenosine + 2 L-methionine + 2 oxidized [2Fe-2S]-[ferredoxin] [RHEA:22060]

Pathway: biotin biosynthesis (cofactor biosynthesis) in Neobacillus bataviensis LMG 21833.
